DNA replication in Streptomyces mobaraensis

Class: Genetic information processing. Proteins placed by automatic annotation (unreviewed entries).

Member: ribonucleoside-diphosphate reductase (EC 1.17.4.1). Genes: FRZ00_02810 (A0A5N5WDX8), FRZ00_02815 (A0A5N5WE78)
  a 2'-deoxyribonucleoside 5'-diphosphate + [thioredoxin]-disulfide + H2O = a ribonucleoside 5'-diphosphate + [thioredoxin]-dithiol [RHEA:23252]
